A KEGG organism pathway
Organism: Mus musculus (house mouse) (Eukaryotes > Animals > Mammals > Rodents)

Interactions and regulation
Key: -> activation, -| inhibition, => induced expression, =| repressed expression, --- binding, -+- dissociation, ..> indirect effect, -/- lost interaction, ... state change.
Cd80/Cd86 -> Cd28
Fasl -> Fas

Genes
H2-Ea (100504404): histocompatibility 2, class II antigen E alpha [K06752]
H2-T27 (100529082): predicted gene 11127 precursor [K06751]
H2-Q6 (110557): histocompatibility 2, Q region locus 6 isoform a precursor [K06751]
H2-Q9 (110558): H-2 class I histocompatibility antigen, Q9 alpha chain isoform 1 precursor [K06751]
H2-M10.3 (110696): histocompatibility 2, M region locus 10.3 precursor [K06751]
Cd28 (12487): T-cell-specific surface glycoprotein CD28 precursor [K06470]
Cd80 (12519): T-lymphocyte activation antigen CD80 precursor [K05412]
Cd86 (12524): T-lymphocyte activation antigen CD86 precursor [K05413]
Cpe (12876): carboxypeptidase E preproprotein [K01294; EC 3.4.17.10]
Fas (14102): tumor necrosis factor receptor superfamily member 6 isoform 1 precursor [K04390]
Fasl (14103): tumor necrosis factor ligand superfamily member 6 isoform 1 [K04389]
Gad1 (14415): glutamate decarboxylase 1 isoform GAD67 [K01580; EC 4.1.1.15]
Gad2 (14417): glutamate decarboxylase 2 [K01580; EC 4.1.1.15]
Gzmb (14939): granzyme B(G,H) preproprotein [K01353; EC 3.4.21.79]
H2-Aa (14960): histocompatibility 2, class II antigen A, alpha precursor [K06752]
H2-Ab1 (14961): histocompatibility 2, class II antigen A, beta 1 precursor [K06752]
H2-T13 (14963): histocompatibility 2, blastocyst [K06751]
H2-D1 (14964): H-2 class I histocompatibility antigen, D-B alpha chain precursor [K06751]
H2-Eb1 (14969): H-2 class II histocompatibility antigen, I-E beta chain precursor [K06752]
H2-K1 (14972): H-2 class I histocompatibility antigen, K-W28 alpha chain isoform 1 precursor [K06751]
H2-M10.1 (14985): histocompatibility 2, M region locus 10.1 isoform 2 precursor [K06751]
H2-M2 (14990): histocompatibility 2, M region locus 2 precursor [K06751]
H2-M3 (14991): histocompatibility 2, M region locus 3 precursor [K06751]
H2-M9 (14997): histocompatibility 2, M region locus 9 isoform 1 precursor [K06751]
H2-DMa (14998): class II histocompatibility antigen, M alpha chain precursor [K06752]
H2-DMb1 (14999): class II histocompatibility antigen, M beta 1 chain precursor [K06752]
H2-DMb2 (15000): histocompatibility 2, class II, locus Mb2 precursor [K06752]
H2-Oa (15001): histocompatibility 2, O region alpha locus precursor [K06752]
H2-Ob (15002): histocompatibility 2, O region beta locus precursor [K06752]
H2-Q1 (15006): histocompatibility 2, Q region locus 1 isoform 2 precursor [K06751]
H2-Q10 (15007): H-2 class I histocompatibility antigen, Q10 alpha chain precursor [K06751]
H2-Q2 (15013): histocompatibility 2, Q region locus 2 isoform 2 precursor [K06751]
H2-Q4 (15015): histocompatibility 2, Q region locus 4 precursor [K06751]
H2-Q7 (15018): H-2 class I histocompatibility antigen, Q7 alpha chain isoform 1 precursor [K06751]
H2-T10 (15024): histocompatibility 2, T region locus 10 [K06751]
H2-T22 (15039): histocompatibility 2, T region locus 22 isoform 2 precursor [K06751]
H2-T23 (15040): H-2 class I histocompatibility antigen, D-37 alpha chain precursor [K06751]
H2-T24 (15042): histocompatibility 2, T region locus 24 precursor [K06751]
H2-T3 (15043): H-2 class I histocompatibility antigen, TLA(B) alpha chain precursor [K06751]
Hspd1 (15510): 60 kDa heat shock protein, mitochondrial [K04077; EC 5.6.1.7]
Ica1 (15893): islet cell autoantigen 1 isoform 1 [K19863]
Ifng (15978): interferon gamma precursor [K04687]
Il12a (16159): interleukin-12 subunit alpha isoform 2 precursor [K05406]
Il12b (16160): interleukin-12 subunit beta precursor [K05425]
Il1a (16175): interleukin-1 alpha [K04383]
Il1b (16176): interleukin-1 beta [K04519]
Il2 (16183): interleukin-2 precursor [K05429]
Ins1 (16333): insulin-1 preproprotein [K04526]
Ins2 (16334): insulin-2 preproprotein [K04526]
Lta (16992): lymphotoxin-alpha precursor [K05468]
Prf1 (18646): perforin-1 precursor [K07818]
Ptprn (19275): receptor-type tyrosine-protein phosphatase-like N isoform 2 [K07817; EC 3.1.3.48]
Ptprn2 (19276): receptor-type tyrosine-protein phosphatase N2 precursor [K07817; EC 3.1.3.48]
Tnf (21926): tumor necrosis factor isoform 1 [K03156]
H2-M10.4 (224753): histocompatibility 2, M region locus 10.4 precursor [K06751]
H2-M11 (224754): histocompatibility 2, M region locus 11 precursor [K06751]
H2-M1 (224756): histocompatibility 2, M region locus 1 precursor [K06751]
H2-M10.5 (224761): histocompatibility 2, M region locus 10.5 precursor [K06751]
H2-M5 (240095): histocompatibility 2, M region locus 5 precursor [K06751]
H2-M10.2 (333715): histocompatibility 2, M region locus 10.2 precursor [K06751]
H2-Eb2 (381091): histocompatibility 2, class II antigen E beta2 [K06752]
H2-M10.6 (399549): histocompatibility 2, M region locus 10.6 precursor [K06751]
H2-T25 (630294): uncharacterized protein LOC630294 precursor [K06751]
H2-T5 (667977): uncharacterized protein LOC667977 precursor [K06751]
H2-Q8 (68395): H-2 class I histocompatibility antigen, Q8 alpha chain isoform a precursor [K06751]
H2-T7 (69717): gene 10499 isoform 1 precursor [K06751]

Name of this pathway: Type I diabetes mellitus - Mus musculus (house mouse)
KEGG pathway mmu04940
Class: Human Diseases > Endocrine and metabolic disease

Type I diabetes mellitus is a disease that results from autoimmune destruction of the insulin-producing beta-cells. Certain beta-cell proteins act as autoantigens after being processed by antigen-presenting cell (APC), such as macrophages and dendritic cells, and presented in a complex with MHC-II molecules on the surface of the APC. Then immunogenic signals from APC activate CD4+ T cells, predominantly of the Th1 subset. Antigen-activated Th1 cells produce IL-2 and IFNgamma. They activate macrophages and cytotoxic CD8+ T cells, and these effector cells may kill islet beta-cells by one or both of two types of mechanisms: (1) direct interactions of antigen-specific cytotoxic T cells with a beta-cell autoantigen-MHC-I complex on the beta-cell, and (2) non-specific inflammatory mediators, such as free radicals/oxidants and cytokines (IL-1, TNFalpha, TNFbeta, IFNgamma). Type I diabetes is a polygenic disease. One of the principle determining genetic factors in diabetes incidence is the inheritance of mutant MHC-II alleles. Another plausible candidate gene is the insulin gene.
